Organism: Clostridium niameyense. Proteins placed by automatic annotation (unreviewed entries).

Sub-pathway: CTP from cytidine
Step 1 of 3: uridine/cytidine kinase (EC 2.7.1.48). Genes: udk (FDF74_01990, A0A6M0R8I2)
  cytidine + ATP = CMP + ADP + H(+) [RHEA:24674]
  uridine + ATP = UMP + ADP + H(+) [RHEA:16825]

Pathway: CTP biosynthesis via salvage pathway (pyrimidine metabolism) in Clostridium niameyense.
